Path2Models BMID000000141261: Other types of O-glycan biosynthesis
Organism: Drosophila grimshawi
8 reactions and 9 genes.
The model assigns no subsystems; reactions are grouped by the KEGG pathway of their KEGG reaction, so a group may be only a fragment of its pathway. Arrows are two-way because the pipeline did not curate directions.

reaction | equation | compartment | EC | gene rule | PMID
CMP-N-acetylneuraminate:beta-D-galactosyl-(1->4)-N-acetyl-D-glucosaminyl-glycoprotein alpha-(2->3)-N-acetylneuraminyltransferase | CMP-N-acetyl-beta-neuraminate + MNXM7897 ⇌ MNXM13321 + CMP | intracellular | 2.4.99.6 | SiaT | -
CMP-N-acetylneuraminate:beta-D-galactosyl-(1->4)-N-acetyl-beta-D-glucosamine alpha-(2->6)-N-acetylneuraminyltransferase | CMP-N-acetyl-beta-neuraminate + MNXM7897 ⇌ MNXM13330 + CMP | intracellular | 2.4.99.1 | SiaT | -
UDP-D-GlcNAc:O-L-fucosylpeptide 3-beta-N-acetyl-D-glucosaminyltransferase | UDP + MNXM9275 ⇌ UDP-N-acetyl-alpha-D-glucosamine(2-) + MNXM7901 | intracellular | 2.4.1.222 | LOC6558607 | -
MNXR61099_i | UDP-D-glucose(2-) + MNXM7901 ⇌ MNXM13367 + UDP | intracellular | 2.4.1.- | LOC6561470 | -
GDP-beta-L-fucose:polypeptide O-alpha-L-fucosyltransferase | GDP-beta-L-fucose(2-) + Protein serine ⇌ GDP(2-) + MNXM7901 | intracellular | 2.4.1.221 | LOC6564568 or LOC6569134 | -
MNXR61094_i | UDP-N-acetyl-alpha-D-glucosamine(2-) + Protein serine ⇌ MNXM13377 + UDP | intracellular | 2.4.1.- | sxc | -
MNXR61098_i | UDP + MNXM9307 ⇌ UDP-D-glucose(2-) + Protein serine | intracellular | 2.4.1.- | LOC6567946 | -
MNXR48822_i | Dolichyl phosphate D-mannose + Protein serine ⇌ MNXM7893 + Dolichyl phosphate | intracellular | 2.4.1.109 | rt or twisted | -

Genes: LOC6561470, SiaT, LOC6558607, LOC6564568, LOC6569134, LOC6567946, sxc, rt, twisted